glysoja_041281 targets
Glycine soja, PlantRegMap

Method: promoter motif matches that lie in conserved elements or pass the FunTFBS conservation filter

Targets with a functional binding site (FunTFBS) (448):
glysoja_004742, glysoja_003502, glysoja_005901, glysoja_034633, glysoja_020698, glysoja_022250, glysoja_013022, glysoja_016822, glysoja_036446, glysoja_009553, glysoja_018236, glysoja_039118, glysoja_030604, glysoja_017095, glysoja_033358, glysoja_030125, glysoja_021680, glysoja_025484, glysoja_030809, glysoja_042831, glysoja_004926, glysoja_040350, glysoja_016954, glysoja_010298, glysoja_036930,
glysoja_010185, glysoja_025536, glysoja_001443, glysoja_008244, glysoja_042994, glysoja_031604, glysoja_001262, glysoja_033472, glysoja_014948, glysoja_023450, glysoja_011969, glysoja_040871, glysoja_020527, glysoja_029113, glysoja_035572, glysoja_004165, glysoja_022008, glysoja_017446, glysoja_020085, glysoja_025556, glysoja_028283, glysoja_005761, glysoja_021306, glysoja_005633, glysoja_018811,
glysoja_005900, glysoja_009333, glysoja_001599, glysoja_018782, glysoja_035187, glysoja_014275, glysoja_033300, glysoja_041593, glysoja_003881, glysoja_013165, glysoja_007102, glysoja_029139, glysoja_047819, glysoja_018215, glysoja_014639, glysoja_017775, glysoja_029897, glysoja_038615, glysoja_012709, glysoja_017824, glysoja_026123, glysoja_039168, glysoja_028016, glysoja_023060, glysoja_029326,
glysoja_000553, glysoja_043326, glysoja_016434, glysoja_012670, glysoja_026945, glysoja_024450, glysoja_041560, glysoja_009114, glysoja_010106, glysoja_027770, glysoja_009461, glysoja_021117, glysoja_009346, glysoja_016694, glysoja_005031, glysoja_026933, glysoja_013457, glysoja_035708, glysoja_031957, glysoja_042128, glysoja_048290, glysoja_050190, glysoja_048626, glysoja_048218, glysoja_017959,
glysoja_046436, glysoja_030170, glysoja_046152, glysoja_042527, glysoja_034585, glysoja_036532, glysoja_022237, glysoja_017160, glysoja_022926, glysoja_040756, glysoja_042791, glysoja_010821, glysoja_027302, glysoja_000854, glysoja_028592, glysoja_003711, glysoja_038661, glysoja_035765, glysoja_020919, glysoja_024671, glysoja_019390, glysoja_018118, glysoja_039943, glysoja_039868, glysoja_028205,
glysoja_039227, glysoja_025967, glysoja_019194, glysoja_039456, glysoja_027410, glysoja_009463, glysoja_009773, glysoja_023160, glysoja_030453, glysoja_039292, glysoja_011885, glysoja_002291, glysoja_032488, glysoja_000518, glysoja_011993, glysoja_040949, glysoja_039437, glysoja_006975, glysoja_034290, glysoja_004824, glysoja_002763, glysoja_032941, glysoja_022785, glysoja_008552, glysoja_010654,
glysoja_023844, glysoja_049297, glysoja_042845, glysoja_034893, glysoja_045555, glysoja_015240, glysoja_036933, glysoja_004927, glysoja_000903, glysoja_024666, glysoja_011328, glysoja_021725, glysoja_010100, glysoja_040691, glysoja_044921, glysoja_045842, glysoja_024557, glysoja_012883, glysoja_017974, glysoja_008836, glysoja_005929, glysoja_022294, glysoja_033839, glysoja_039007, glysoja_042685,
glysoja_037843, glysoja_024785, glysoja_006915, glysoja_022715, glysoja_012450, glysoja_013098, glysoja_006469, glysoja_012889, glysoja_001893, glysoja_026360, glysoja_018626, glysoja_015447, glysoja_031794, glysoja_037029, glysoja_010060, glysoja_026095, glysoja_009221, glysoja_003351, glysoja_028952, glysoja_016447, glysoja_049972, glysoja_026596, glysoja_007324, glysoja_024493, glysoja_012639,
glysoja_022306, glysoja_027116, glysoja_032465, glysoja_031526, glysoja_025398, glysoja_022552, glysoja_025082, glysoja_009517, glysoja_019055, glysoja_039832, glysoja_027332, glysoja_003444, glysoja_003707, glysoja_007967, glysoja_039247, glysoja_027607, glysoja_037797, glysoja_006620, glysoja_004396, glysoja_041436, glysoja_021074, glysoja_005626, glysoja_025473, glysoja_044445, glysoja_009334,
glysoja_009045, glysoja_036603, glysoja_029138, glysoja_020814, glysoja_017938, glysoja_013880, glysoja_016342, glysoja_045405, glysoja_015698, glysoja_015177, glysoja_021476, glysoja_021529, glysoja_003130, glysoja_013963, glysoja_047677, glysoja_028475, glysoja_038071, glysoja_022807, glysoja_045888, glysoja_021321, glysoja_040785, glysoja_039358, glysoja_029054, glysoja_045214, glysoja_045756,
glysoja_030568, glysoja_020447, glysoja_030321, glysoja_009938, glysoja_031820, glysoja_035326, glysoja_023406, glysoja_011859, glysoja_003649, glysoja_010002, glysoja_016850, glysoja_040450, glysoja_044541, glysoja_049565, glysoja_029171, glysoja_014944, glysoja_036447, glysoja_021692, glysoja_025548, glysoja_038061, glysoja_020158, glysoja_046945, glysoja_045315, glysoja_011402, glysoja_043687,
glysoja_049069, glysoja_022866, glysoja_010844, glysoja_010968, glysoja_000850, glysoja_001767, glysoja_013535, glysoja_016540, glysoja_019027, glysoja_006937, glysoja_017882, glysoja_000728, glysoja_000769, glysoja_000552, glysoja_046475, glysoja_015745, glysoja_032018, glysoja_008611, glysoja_004564, glysoja_033565, glysoja_015241, glysoja_046992, glysoja_028550, glysoja_030157, glysoja_008092,
glysoja_042197, glysoja_018387, glysoja_017873, glysoja_011553, glysoja_005627, glysoja_012230, glysoja_019461, glysoja_002360, glysoja_014302, glysoja_016242, glysoja_016274, glysoja_014139, glysoja_006644, glysoja_008214, glysoja_013121, glysoja_008992, glysoja_027265, glysoja_025403, glysoja_048391, glysoja_031993, glysoja_009823, glysoja_029402, glysoja_037764, glysoja_028449, glysoja_036249,
glysoja_015807, glysoja_030531, glysoja_011791, glysoja_033470, glysoja_001431, glysoja_025968, glysoja_019237, glysoja_014700, glysoja_015564, glysoja_010522, glysoja_019673, glysoja_001770, glysoja_017413, glysoja_013566, glysoja_028034, glysoja_012028, glysoja_007411, glysoja_036206, glysoja_009548, glysoja_029243, glysoja_003747, glysoja_013453, glysoja_027818, glysoja_046980, glysoja_011389,
glysoja_016084, glysoja_046879, glysoja_014412, glysoja_002247, glysoja_005241, glysoja_013600, glysoja_003820, glysoja_013199, glysoja_002668, glysoja_028548, glysoja_001426, glysoja_002605, glysoja_031511, glysoja_013446, glysoja_014408, glysoja_007043, glysoja_007268, glysoja_002363, glysoja_015495, glysoja_038613, glysoja_004258, glysoja_013801, glysoja_014677, glysoja_041695, glysoja_001740,
glysoja_022650, glysoja_017925, glysoja_029235, glysoja_043157, glysoja_041741, glysoja_021177, glysoja_029992, glysoja_021664, glysoja_019923, glysoja_018994, glysoja_023185, glysoja_036553, glysoja_016145, glysoja_014927, glysoja_002062, glysoja_037686, glysoja_023606, glysoja_033827, glysoja_035294, glysoja_007047, glysoja_018382, glysoja_020501, glysoja_002015, glysoja_029019, glysoja_030479,
glysoja_022585, glysoja_035466, glysoja_038720, glysoja_002851, glysoja_033832, glysoja_009402, glysoja_001613, glysoja_028893, glysoja_036670, glysoja_032693, glysoja_040632, glysoja_027096, glysoja_031816, glysoja_001865, glysoja_009214, glysoja_030800, glysoja_013739, glysoja_002372, glysoja_019136, glysoja_016461, glysoja_007838, glysoja_030908, glysoja_016591, glysoja_016934, glysoja_020303,
glysoja_033976, glysoja_010287, glysoja_006298, glysoja_042361, glysoja_039838, glysoja_039239, glysoja_023422, glysoja_005518, glysoja_004526, glysoja_006714, glysoja_023813, glysoja_037637, glysoja_023103, glysoja_038412, glysoja_020059, glysoja_018186, glysoja_001524, glysoja_015311, glysoja_040149, glysoja_022731, glysoja_020730, glysoja_023728, glysoja_008440

Targets with a motif in a conserved element (625):
glysoja_000017, glysoja_000038, glysoja_000154, glysoja_000175, glysoja_000208, glysoja_000229, glysoja_000297, glysoja_000398, glysoja_000471, glysoja_000575, glysoja_000632, glysoja_000687, glysoja_000784, glysoja_000849, glysoja_000941, glysoja_000971, glysoja_001139, glysoja_001161, glysoja_001199, glysoja_001220, glysoja_001247, glysoja_001349, glysoja_001401, glysoja_001408, glysoja_001461,
glysoja_001469, glysoja_001664, glysoja_001749, glysoja_001831, glysoja_001859, glysoja_001993, glysoja_002051, glysoja_002085, glysoja_002133, glysoja_002234, glysoja_002287, glysoja_002298, glysoja_002323, glysoja_002456, glysoja_002476, glysoja_002477, glysoja_002539, glysoja_002543, glysoja_002597, glysoja_002644, glysoja_002711, glysoja_002761, glysoja_002789, glysoja_002835, glysoja_002844,
glysoja_002995, glysoja_003017, glysoja_003032, glysoja_003085, glysoja_003089, glysoja_003368, glysoja_003505, glysoja_003783, glysoja_003838, glysoja_003876, glysoja_003918, glysoja_003973, glysoja_004002, glysoja_004023, glysoja_004128, glysoja_004150, glysoja_004162, glysoja_004178, glysoja_004287, glysoja_004387, glysoja_004463, glysoja_004690, glysoja_004765, glysoja_004788, glysoja_004839,
glysoja_004984, glysoja_005163, glysoja_005208, glysoja_005216, glysoja_005237, glysoja_005311, glysoja_005394, glysoja_005402, glysoja_005474, glysoja_005492, glysoja_005552, glysoja_005560, glysoja_005604, glysoja_005750, glysoja_005766, glysoja_005886, glysoja_005887, glysoja_005926, glysoja_005940, glysoja_006109, glysoja_006116, glysoja_006180, glysoja_006204, glysoja_006235, glysoja_006264,
glysoja_006302, glysoja_006342, glysoja_006371, glysoja_006373, glysoja_006384, glysoja_006403, glysoja_006519, glysoja_006823, glysoja_006983, glysoja_007156, glysoja_007391, glysoja_007479, glysoja_007525, glysoja_007531, glysoja_007541, glysoja_007648, glysoja_007857, glysoja_007862, glysoja_007865, glysoja_007949, glysoja_007956, glysoja_007985, glysoja_008102, glysoja_008117, glysoja_008304,
glysoja_008467, glysoja_008646, glysoja_008683, glysoja_008724, glysoja_008761, glysoja_008762, glysoja_008806, glysoja_008868, glysoja_008931, glysoja_008953, glysoja_008956, glysoja_009029, glysoja_009161, glysoja_009162, glysoja_009178, glysoja_009185, glysoja_009260, glysoja_009275, glysoja_009304, glysoja_009415, glysoja_009429, glysoja_009521, glysoja_009528, glysoja_009697, glysoja_009724,
glysoja_009736, glysoja_010014, glysoja_010028, glysoja_010040, glysoja_010157, glysoja_010285, glysoja_010357, glysoja_010390, glysoja_010452, glysoja_010578, glysoja_010602, glysoja_010658, glysoja_010674, glysoja_010823, glysoja_010828, glysoja_010894, glysoja_010978, glysoja_011003, glysoja_011044, glysoja_011058, glysoja_011177, glysoja_011304, glysoja_011343, glysoja_011572, glysoja_011842,
glysoja_012069, glysoja_012148, glysoja_012179, glysoja_012189, glysoja_012287, glysoja_012368, glysoja_012582, glysoja_012661, glysoja_012724, glysoja_012736, glysoja_012809, glysoja_012984, glysoja_013077, glysoja_013107, glysoja_013182, glysoja_013254, glysoja_013293, glysoja_013302, glysoja_013366, glysoja_013375, glysoja_013421, glysoja_013500, glysoja_013519, glysoja_013636, glysoja_013677,
glysoja_013702, glysoja_013758, glysoja_013796, glysoja_013816, glysoja_013957, glysoja_013975, glysoja_014011, glysoja_014020, glysoja_014036, glysoja_014166, glysoja_014177, glysoja_014199, glysoja_014238, glysoja_014264, glysoja_014296, glysoja_014313, glysoja_014325, glysoja_014331, glysoja_014355, glysoja_014443, glysoja_014534, glysoja_014644, glysoja_014710, glysoja_014738, glysoja_014835,
glysoja_014943, glysoja_015127, glysoja_015140, glysoja_015182, glysoja_015262, glysoja_015450, glysoja_015544, glysoja_015546, glysoja_015647, glysoja_015681, glysoja_015696, glysoja_015732, glysoja_015783, glysoja_015798, glysoja_015833, glysoja_015842, glysoja_015984, glysoja_016024, glysoja_016108, glysoja_016553, glysoja_016654, glysoja_016657, glysoja_016763, glysoja_016764, glysoja_016772,
glysoja_016808, glysoja_016884, glysoja_017045, glysoja_017047, glysoja_017159, glysoja_017176, glysoja_017265, glysoja_017366, glysoja_017376, glysoja_017416, glysoja_017484, glysoja_017494, glysoja_017525, glysoja_017527, glysoja_017529, glysoja_017555, glysoja_017593, glysoja_017683, glysoja_017719, glysoja_017788, glysoja_018047, glysoja_018294, glysoja_018298, glysoja_018329, glysoja_018332,
glysoja_018343, glysoja_018355, glysoja_018489, glysoja_018491, glysoja_018535, glysoja_018638, glysoja_019096, glysoja_019103, glysoja_019159, glysoja_019166, glysoja_019453, glysoja_019484, glysoja_019510, glysoja_019553, glysoja_019594, glysoja_019690, glysoja_019720, glysoja_019747, glysoja_019931, glysoja_019932, glysoja_019940, glysoja_019999, glysoja_020032, glysoja_020048, glysoja_020153,
glysoja_020183, glysoja_020364, glysoja_020391, glysoja_020431, glysoja_020481, glysoja_020570, glysoja_020619, glysoja_020645, glysoja_020972, glysoja_021011, glysoja_021050, glysoja_021135, glysoja_021174, glysoja_021196, glysoja_021203, glysoja_021207, glysoja_021378, glysoja_021569, glysoja_021620, glysoja_021701, glysoja_021744, glysoja_021840, glysoja_021922, glysoja_021980, glysoja_022007,
glysoja_022147, glysoja_022166, glysoja_022171, glysoja_022204, glysoja_022238, glysoja_022492, glysoja_022558, glysoja_022635, glysoja_022687, glysoja_022761, glysoja_022919, glysoja_023105, glysoja_023162, glysoja_023220, glysoja_023457, glysoja_023646, glysoja_023671, glysoja_023707, glysoja_023891, glysoja_023950, glysoja_024086, glysoja_024088, glysoja_024098, glysoja_024121, glysoja_024222,
glysoja_024383, glysoja_024481, glysoja_024496, glysoja_024518, glysoja_024519, glysoja_024555, glysoja_024560, glysoja_024603, glysoja_024604, glysoja_024903, glysoja_024946, glysoja_024995, glysoja_025028, glysoja_025044, glysoja_025144, glysoja_025149, glysoja_025275, glysoja_025346, glysoja_025373, glysoja_025617, glysoja_025648, glysoja_025682, glysoja_025731, glysoja_025797, glysoja_025860,
glysoja_025913, glysoja_025914, glysoja_025992, glysoja_026136, glysoja_026199, glysoja_026258, glysoja_026259, glysoja_026333, glysoja_026340, glysoja_026349, glysoja_026352, glysoja_026420, glysoja_026445, glysoja_026559, glysoja_026632, glysoja_026876, glysoja_026959, glysoja_027054, glysoja_027147, glysoja_027170, glysoja_027327, glysoja_027372, glysoja_027575, glysoja_027604, glysoja_027880,
glysoja_027974, glysoja_028006, glysoja_028022, glysoja_028079, glysoja_028086, glysoja_028096, glysoja_028104, glysoja_028114, glysoja_028157, glysoja_028158, glysoja_028208, glysoja_028269, glysoja_028335, glysoja_028347, glysoja_028362, glysoja_028434, glysoja_028781, glysoja_028797, glysoja_028909, glysoja_028998, glysoja_029219, glysoja_029281, glysoja_029289, glysoja_029337, glysoja_029350,
glysoja_029367, glysoja_029375, glysoja_029400, glysoja_029464, glysoja_029809, glysoja_029856, glysoja_029874, glysoja_029962, glysoja_029974, glysoja_030011, glysoja_030078, glysoja_030141, glysoja_030167, glysoja_030271, glysoja_030285, glysoja_030323, glysoja_030647, glysoja_030749, glysoja_030750, glysoja_030844, glysoja_030882, glysoja_030895, glysoja_030986, glysoja_031022, glysoja_031033,
glysoja_031055, glysoja_031228, glysoja_031290, glysoja_031310, glysoja_031392, glysoja_031400, glysoja_031461, glysoja_031561, glysoja_031574, glysoja_031739, glysoja_031760, glysoja_031855, glysoja_031857, glysoja_031876, glysoja_031998, glysoja_032015, glysoja_032055, glysoja_032076, glysoja_032093, glysoja_032195, glysoja_032229, glysoja_032437, glysoja_032572, glysoja_032606, glysoja_032621,
glysoja_032694, glysoja_032735, glysoja_032799, glysoja_032837, glysoja_032949, glysoja_033016, glysoja_033081, glysoja_033122, glysoja_033279, glysoja_033352, glysoja_033360, glysoja_033486, glysoja_033654, glysoja_033656, glysoja_033801, glysoja_033957, glysoja_034053, glysoja_034146, glysoja_034173, glysoja_034366, glysoja_034508, glysoja_034823, glysoja_034857, glysoja_034914, glysoja_035111,
glysoja_035171, glysoja_035226, glysoja_035272, glysoja_035300, glysoja_035420, glysoja_035650, glysoja_035707, glysoja_035735, glysoja_035768, glysoja_035781, glysoja_035845, glysoja_035846, glysoja_035884, glysoja_036114, glysoja_036143, glysoja_036164, glysoja_036248, glysoja_036274, glysoja_036319, glysoja_036372, glysoja_036412, glysoja_036467, glysoja_036506, glysoja_036531, glysoja_036745,
glysoja_036796, glysoja_037071, glysoja_037517, glysoja_037537, glysoja_037558, glysoja_037696, glysoja_037722, glysoja_037795, glysoja_037950, glysoja_038068, glysoja_038084, glysoja_038191, glysoja_038251, glysoja_038544, glysoja_038647, glysoja_038713, glysoja_038715, glysoja_038787, glysoja_038961, glysoja_039012, glysoja_039171, glysoja_039367, glysoja_039500, glysoja_039836, glysoja_039917,
glysoja_039931, glysoja_040140, glysoja_040141, glysoja_040174, glysoja_040298, glysoja_040305, glysoja_040493, glysoja_040499, glysoja_040580, glysoja_040879, glysoja_041105, glysoja_041169, glysoja_041235, glysoja_041744, glysoja_041845, glysoja_041846, glysoja_041885, glysoja_041970, glysoja_042018, glysoja_042044, glysoja_042114, glysoja_042160, glysoja_042162, glysoja_042243, glysoja_042382,
glysoja_042583, glysoja_042744, glysoja_043081, glysoja_043117, glysoja_043437, glysoja_043492, glysoja_043813, glysoja_043838, glysoja_044168, glysoja_044277, glysoja_044363, glysoja_044474, glysoja_044480, glysoja_044487, glysoja_044730, glysoja_045264, glysoja_045321, glysoja_045386, glysoja_045399, glysoja_045546, glysoja_045549, glysoja_045623, glysoja_045686, glysoja_045728, glysoja_045757,
glysoja_046599, glysoja_046707, glysoja_046772, glysoja_047119, glysoja_047148, glysoja_047181, glysoja_048156, glysoja_048157, glysoja_048181, glysoja_048251, glysoja_048383, glysoja_048426, glysoja_048473, glysoja_048497, glysoja_048580, glysoja_048634, glysoja_048848, glysoja_048924, glysoja_049081, glysoja_049121, glysoja_049192, glysoja_049238, glysoja_049607, glysoja_049701, glysoja_049744
